Fatty acid oxidation in Acinetobacter johnsonii ANC 3681
Subsystem of AGORA2 Acinetobacter johnsonii ANC 3681, a genome-scale metabolic model of Acinetobacter johnsonii ANC 3681, version 2.01. It holds 18 reactions and 14 genes.

reaction | equation | compartment | EC | gene rule | PMID
ACACT2r: acetyl-CoA C-acyltransferase (butanoyl-CoA) (r) | Acetyl-CoA + Butanoyl-CoA <=> 3-Oxohexanoyl-CoA + Coenzyme A | cytosol | 2.3.1.16 | (F946_RS16225 or F946_RS04925 or F946_RS13315 or fadA or F946_RS13360) or (fadA or F946_RS13360 or pcaF or F946_RS16225 or F946_RS13315 or pcaF or F946_RS04925 or F946_RS13360) | -
ACACT3r: acetyl-CoA C-acyltransferase (hexanoyl-CoA) (r) | Acetyl-CoA + Hexanoyl-CoA (n-C6:0CoA) <=> 3-Oxooctanoyl-CoA + Coenzyme A | cytosol | 2.3.1.16 | F946_RS13315 or F946_RS04925 or F946_RS16225 or F946_RS13360 or fadA | -
ACACT4r: acetyl-CoA C-acyltransferase (octanoyl-CoA) (r) | Acetyl-CoA + Octanoyl-CoA (n-C8:0CoA) <=> 3-Oxodecanoyl-CoA + Coenzyme A | cytosol | 2.3.1.16 | fadA or F946_RS13360 or F946_RS16225 or F946_RS13315 or F946_RS04925 | -
ACACT5r: acetyl-CoA C-acyltransferase (decanoyl-CoA) (r) | Acetyl-CoA + Decanoyl-CoA (n-C10:0CoA) <=> 3-Oxododecanoyl-CoA + Coenzyme A | cytosol | 2.3.1.16 | F946_RS13315 or F946_RS04925 or F946_RS16225 or F946_RS13360 or fadA | -
ACACT6r: acetyl-CoA C-acyltransferase (dodecanoyl-CoA) (r) | Acetyl-CoA + Dodecanoyl-CoA (n-C12:0CoA) <=> 3-Oxotetradecanoyl-CoA + Coenzyme A | cytosol | 2.3.1.16 | F946_RS16225 or F946_RS13315 or F946_RS04925 or fadA or F946_RS13360 | -
ACACT7r: acetyl-CoA C-acyltransferase (tetradecanoyl-CoA) (r) | Acetyl-CoA + Tetradecanoyl-CoA (n-C14:0CoA) <=> 3-oxopalmitoyl-CoA(4-) + Coenzyme A | cytosol | 2.3.1.16 | F946_RS13360 or fadA or F946_RS13315 or F946_RS04925 or F946_RS16225 | -
CE4843HYDc: Acylcoa Hydrolase, Cis, Cis-11, 14-Eicosadienoyl Coenzyme A | cis,cis-11,14-eicosadienoyl-CoA + Water => Coenzyme A + Cis,Cis-11,14-Eicosadienoic Acid + proton | cytosol | - | fghA or fghA | -
DCOAH: (13Z,16Z)-Docosadi-13,16-enoyl-CoA hydrolase | (13Z,16Z)-Docosadi-13,16-enoyl-CoA + Water <=> Coenzyme A + 13,16-Docosadienoic acid + 2 proton | cytosol | - | fghA or fghA | -
FA80ACPHi: fatty-acyl-ACP hydrolase | Water + Octanoyl-ACP (n-C8:0ACP) => acyl carrier protein + proton + octanoate (n-C8:0) | cytosol | 3.1.2.21 | fghA or fghA | -
ACOATA: Acetyl Coenzyme A Acp Transacylase | acyl carrier protein + Acetyl-CoA <=> Acetyl-ACP + Coenzyme A | cytosol | 2.3.1.38 | unknown gene and F946_RS10815 | -
FAACPH: fatty-acyl-ACP hydrolase | Decanoyl-ACP (n-C10:0ACP) + Water <=> acyl carrier protein + caprate + proton | cytosol | - | fghA or fghA | -
MCOATA: Malonyl Coenzyme A-Acp Transacylase | acyl carrier protein + Malonyl-CoA <=> Coenzyme A + Malonyl-[acyl-carrier protein] | cytosol | 2.3.1.85 | fabD or fabD | -
HACLCOAOR: (3S)-3-Hydroxyacyl-CoA:NAD+ oxidoreductase | (S)-3-Hydroxyacyl-CoA + Nicotinamide adenine dinucleotide <=> 3-Oxoacyl-CoA + proton + Nicotinamide adenine dinucleotide - reduced | cytosol | - | F946_RS10370 or F946_RS13365 or F946_RS10605 or fadB | -
HBCOAOR: (S)-3-Hydroxybutanoyl-CoA:NADP+ oxidoreductase | 3-Hydroxybutanoyl-CoA + Nicotinamide adenine dinucleotide phosphate <=> Acetoacetyl-CoA + 2 proton + Nicotinamide adenine dinucleotide phosphate - reduced | cytosol | - | F946_RS10605 | -
HMR_0366: Palmitoyl Coenzyme A Hydrolase | clupanodonyl CoA + Water => clupanodonic acid + Coenzyme A + proton | cytosol | 3.1.2.2 | fghA or fghA | -
HMR_0382: Palmitoyl Coenzyme A Hydrolase | 11Z,14Z,17Z-Eicosatrienoyl Coenzyme A + Water => 11,14,17-Eicosatrienoic acid + Coenzyme A + proton | cytosol | 3.1.2.2 | fghA or fghA | -
HMR_0414: Palmitoyl Coenzyme A Hydrolase | adrenyl coenzyme A + Water => adrenic acid + Coenzyme A + proton | cytosol | 3.1.2.2 | fghA or fghA | -
PCOAAT: Palmitoyl-CoA:retinol O-acyltransferase | O2 + Palmitoyl-CoA (n-C16:0CoA) + All-trans-Retinol => Retinyl Palmitate + Coenzyme A + Water | cytosol | - | pta or pta | -